Kinesins

Organism: Plasmodium falciparum
Source: Reactome R-PFA-983189; GO: microtubule-based movement (GO:0007018)

Inferred computationally, by protein orthology, from the curated human pathway; names of forms and residue numbers follow that pathway's proteins.

Parent pathway: Factors involved in megakaryocyte development and platelet production

References, PMID: 19851335, 20930137, 18626067, 15479732

Steps:

1. Kinesin-5 is a homotetramer
Inputs: 4 O77382
Outputs: Kinesin-5 homotetramer
Takes place in: cytosol
Where:
  Kinesin-5 homotetramer = complex of 4 O77382
References, PMID: 8548803, 17846176, 8083185, 15875026

Participating genes (1): O77382